Signaling by Interleukins

Organism: Xenopus tropicalis
Source: Reactome R-XTR-449147; GO: cytokine-mediated signaling pathway (GO:0019221)

Inferred computationally, by protein orthology, from the curated human pathway; names of forms and residue numbers follow that pathway's proteins.

PMID: 27577879, 19302047, 12445398

Part of: Cytokine Signaling in Immune system
Sub-pathways:
- Interleukin-3, Interleukin-5 and GM-CSF signaling
- Interleukin-2 family signaling
- Interleukin-4 and Interleukin-13 signaling
- Interleukin-10 signaling
- Interleukin-6 family signaling
- Interleukin-17 signaling
- Interleukin-20 family signaling
- Interleukin-1 family signaling
- Interleukin-7 signaling
- Other interleukin signaling
- Interleukin-12 family signaling

Genes (sub-pathways included) (121): 6881, 6972, 7999, 9093, 9704, A0A6I8PSX8, A0A803J6M0, A0A803K8B3, A0A803K8J4, A0A803KFQ9, LOC101733452, LOC101734074, LOC105946938, brwd1, canx, casp1, casp3.2, chuk, creb1, csf1r, csf2rb, csf3, csf3r, ctsg, dusp4, dusp6, dusp7, ebi3, fos, fyn, grb2, hck, hsp90b1, ifngr2, ifngr2.2, ifnl3, ifnl3.4, ifnlr1, ikbkb, ikbkg, il10, il10ra, il10rb, il11, il11ra, il12b, il16, il18rap, il1b, il1r1, il1rap, il1rapl1, il22, il22ra1, il27ra, il2rb, il34, il6, il6st, jak1, jak2, jak3, jun, lifr, lrrc14, lyn, map2k4, map2k6, map3k7, map3k8, mapk1, mapk10, mapk8, myd88, n4bp1, nfkb1, nfkbia, nlrc5, nlrx1, nod1, osmr, p4hb, pik3ca, pik3cb, pik3r1, pik3r2, pik3r3, prlr, ptpn11, ripk2, rps27a, rps6ka1, rps6ka2, rps6ka3, sdc1, sigirr, smarca4, socs3, stat1, stat2, stat4, stat5b, stat6, syk, tab1, tab2, tab3, tbk1, tec, tnip2, tollip, traf2, traf6, tyk2, uba52, ubc, usp14, usp18, vav1, vrk3, yes1